Adenosylcobalamin biosynthesis in Eubacterium aggregans

Class: Cofactor biosynthesis. Proteins placed by automatic annotation (unreviewed entries).

Sub-pathway: cob(II)yrinate a,c-diamide from sirohydrochlorin (anaerobic route)
Step 6 of 10: cobalt-precorrin-5B (C(1))-methyltransferase (EC 2.1.1.195). Genes: cbiD (SAMN04515656_10485, A0A1H3YT87)
  Co-precorrin-5B + S-adenosyl-L-methionine = Co-precorrin-6A + S-adenosyl-L-homocysteine [RHEA:26285]
Step 10 of 10: cobyrinate a,c-diamide synthase (glutamine-hydrolyzing) (EC 6.3.5.11). Genes: cbiA (SAMN04515656_10481, A0A1H3YSW1)
  cob(II)yrinate + 2 L-glutamine + 2 ATP + 2 H2O = cob(II)yrinate a,c diamide + 2 L-glutamate + 2 ADP + 2 phosphate + 2 H(+) [RHEA:26289]

Sub-pathway: adenosylcobalamin from cob(II)yrinate a,c-diamide
Step 5 of 7: adenosylcobinamide-phosphate guanylyltransferase (EC 2.7.7.62); adenosylcobinamide kinase (EC 2.7.1.156). Genes: SAMN04515656_104102 (A0A1H3YT30)
  adenosylcob(III)inamide phosphate + GTP + H(+) = adenosylcob(III)inamide-GDP + diphosphate [RHEA:22712]
  adenosylcob(III)inamide + GTP = adenosylcob(III)inamide phosphate + GDP + H(+) [RHEA:15765]
  adenosylcob(III)inamide + ATP = adenosylcob(III)inamide phosphate + ADP + H(+) [RHEA:15769]
Step 7 of 7: adenosylcobinamide-GDP ribazoletransferase (EC 2.7.8.26). Genes: cobS (SAMN04515656_11097, A0A1H4B927)
  alpha-ribazole 5'-phosphate + adenosylcob(III)inamide-GDP = adenosylcob(III)alamin 5'-phosphate + GMP + H(+) [RHEA:23560]
  alpha-ribazole + adenosylcob(III)inamide-GDP = adenosylcob(III)alamin + GMP + H(+) [RHEA:16049]

Not placed at a step:
Other members. Genes: cbiN (SAMN04515656_10476, A0A1H3YR88), SAMN04515656_10483 (A0A1H3YRL9), SAMN04515656_10487 (A0A1H3YRZ5), cbiM (SAMN04515656_10475, A0A1H3YSJ8), SAMN04515656_10495 (A0A1H3YSL7), SAMN04515656_10497 (A0A1H3YSQ5), cobD (SAMN04515656_104100, A0A1H3YSY4), SAMN04515656_10484 (A0A1H3YT32), SAMN04515656_10498 (A0A1H3YT73), cobQ (SAMN04515656_10499, A0A1H3YTA0), SAMN04515656_10486 (A0A1H3YTB3)
